A KEGG organism pathway
Organism: Asticcacaulis sp. ZE23SCel15 (Prokaryotes > Bacteria > Alphaproteobacteria > Asticcacaulis)
Derived from the reference map by orthology, which does not show that the pathway is active here.

Reactions:
* Geranylgeranyl diphosphate => Prephytoene diphosphate. 2 Geranylgeranyl diphosphate <=> Diphosphate + Prephytoene diphosphate (R02065, EC 2.5.1.32). Catalysed by 15-cis-phytoene synthase: Q1W73_14465.
* Prephytoene diphosphate => 15-cis-Phytoene. Prephytoene diphosphate <=> Diphosphate + 15-cis-Phytoene (R04218, EC 2.5.1.32). Catalysed by 15-cis-phytoene synthase: Q1W73_14465.
* Prephytoene diphosphate => 15-cis-Phytoene. Prephytoene diphosphate <=> all-trans-Phytoene + Diphosphate (R07270, EC 2.5.1.32). Catalysed by 15-cis-phytoene synthase: Q1W73_14465.

This pathway is Carotenoid biosynthesis - Asticcacaulis sp. ZE23SCel15.
KEGG pathway asti00906
Class: Metabolism > Metabolism of terpenoids and polyketides
